Organism: Miscanthus sinensis
Source: MapMan bin assignment (PLAZA 5.0)

Genes assigned to this bin (6):
Misin05G021500, Misin05G191700, Misin06G022900, Misin06G193400, Misin16G257500, Misin17G260200

MapMan bin: Phytohormone action > brassinosteroid > perception and signal transduction > scaffold protein (TTL)
Identifier: 11.3.2.5
Parent bin: Phytohormone action > brassinosteroid > perception and signal transduction
